Lipoate biosynthesis in Syntrophobacter fumaroxidans MPOB

Genome GCF_000014965.1 (Thermodesulfobacteriota); 2 of 3 orthologous groups present.

- LipA, Lipoate synthase (COG0320; EC 2.8.1.8): SFUM_RS13715 (WP_083764068.1, 316 aa)
  [[Fe-S] cluster scaffold protein carrying a second [4Fe-4S](2+) cluster] + N(6)-octanoyl-L-lysyl-[protein] + 2 oxidized [2Fe-2S]-[ferredoxin] + 2 S-adenosyl-L-methionine + 4 H(+) = [[Fe-S] cluster scaffold protein] + N(6)-[(R)-dihydrolipoyl]-L-lysyl-[protein] + 4 Fe(3+) + 2 hydrogen sulfide + 2 5'-deoxyadenosine + 2 L-methionine + 2 reduced [2Fe-2S]-[ferredoxin]
- LipB, Lipoate-protein ligase B (COG0321; EC 2.3.1.181): SFUM_RS08660 (WP_011698532.1, 228 aa)
  octanoyl-[ACP] + L-lysyl-[protein] = N(6)-octanoyl-L-lysyl-[protein] + holo-[ACP] + H(+)
Not found in this genome: LplA (COG0095)
